Ether lipid biosynthesis in Brugia timori

Class: Glycerolipid metabolism. Proteins placed by automatic annotation (unreviewed entries).

Member: alkylglycerone-phosphate synthase (EC 2.5.1.26). Genes: BTMF_LOCUS6706 (A0A0R3QLS4)
  a long chain fatty alcohol + a 1-acylglycerone 3-phosphate = a 1-O-alkylglycerone 3-phosphate + a long-chain fatty acid + H(+) [RHEA:36171]
